AGORA2 Granulicatella adiacens ATCC 49175: Nucleotide salvage pathway
Organism: Granulicatella adiacens ATCC 49175
4 reactions and 4 genes.
Reactions are grouped by the subsystem they have in other AGORA2 strains.

reaction | equation | compartment | EC | gene rule | PMID
Adenine Phosphoribosyltransferase | Adenine + 5-Phospho-alpha-D-ribose 1-diphosphate → AMP + Diphosphate | cytoplasm | 2.4.2.7, 2.4.2.8 | g.2710.peg.1517 | -
Guanine Phosphoribosyltransferase | Guanine + 5-Phospho-alpha-D-ribose 1-diphosphate → GMP + Diphosphate | cytoplasm | 2.4.2.22, 2.4.2.7, 2.4.2.8 | g.2710.peg.1661 | -
Hypoxanthine Phosphoribosyltransferase (Hypoxanthine) | Hypoxanthine + 5-Phospho-alpha-D-ribose 1-diphosphate → IMP + Diphosphate | cytoplasm | 2.4.2.8 | g.2710.peg.1661 | -
uracil phosphoribosyltransferase | 5-Phospho-alpha-D-ribose 1-diphosphate + uracil → Diphosphate + UMP | cytoplasm | 2.4.2.9 | (g.2710.peg.1614 or g.2710.peg.146) and g.2710.peg.1614 | -

Genes: g.2710.peg.1517, g.2710.peg.1661, g.2710.peg.1614, g.2710.peg.146